Organism: Setaria italica
Source: MapMan bin assignment (PLAZA 5.0)

Qa-type SNARE components (16):
Seita.1G039700, Seita.1G287900, Seita.2G042700, Seita.2G337400, Seita.3G104700, Seita.3G347200, Seita.4G012500, Seita.4G093000, Seita.4G229100, Seita.5G058000, Seita.5G127100, Seita.7G177800, Seita.7G214300, Seita.7G277400, Seita.9G063400, Seita.9G101200

Qb-type SNARE components (10):
Seita.1G101800, Seita.2G205500, Seita.2G406100, Seita.4G280200, Seita.5G205400, Seita.5G289300, Seita.7G077700, Seita.7G078100, Seita.9G152000, Seita.9G392200

Qbc-type SNARE components (3):
Seita.1G147700 Seita.9G493300 Seita.1G179200

Qc-type SNARE components (10):
Seita.8G045900, Seita.7G183500, Seita.5G463400, Seita.3G154600, Seita.2G183900, Seita.6G253000, Seita.1G369900, Seita.9G562500, Seita.2G366900, Seita.9G512600

R-type SNARE longin components (12):
Seita.6G002200, Seita.4G056200, Seita.5G257600, Seita.9G049300, Seita.2G097000, Seita.2G071400, Seita.1G355600, Seita.3G407800, Seita.5G005300, Seita.6G243100, Seita.5G393100, Seita.9G528300

Non-SNARE-type phytolongin (1):
Seita.6G010600

MapMan bin: Vesicle trafficking > post-Golgi trafficking > target membrane fusion > membrane fusion complexes
Identifier: 22.3.5.1
Parent bin: Vesicle trafficking > post-Golgi trafficking > target membrane fusion
Child terms with annotated genes: Vesicle trafficking > post-Golgi trafficking > target membrane fusion > membrane fusion complexes > Qa-type SNARE components (16); Vesicle trafficking > post-Golgi trafficking > target membrane fusion > membrane fusion complexes > Qb-type SNARE components (10); Vesicle trafficking > post-Golgi trafficking > target membrane fusion > membrane fusion complexes > Qbc-type SNARE components (3); Vesicle trafficking > post-Golgi trafficking > target membrane fusion > membrane fusion complexes > Qc-type SNARE components (10); Vesicle trafficking > post-Golgi trafficking > target membrane fusion > membrane fusion complexes > R-type SNARE longin components (12); Vesicle trafficking > post-Golgi trafficking > target membrane fusion > membrane fusion complexes > non-SNARE-type phytolongin (1)
